7,8-dihydroneopterin triphosphate biosynthesis in Brochothrix thermosphacta

Class: Cofactor biosynthesis. Proteins placed by automatic annotation (unreviewed entries).

Sub-pathway: 7,8-dihydroneopterin triphosphate from GTP
Step 1 of 1: GTP cyclohydrolase I (EC 3.5.4.16). Genes: folE (CNY62_09820, A0A1D2KB87)
  GTP + H2O = 7,8-dihydroneopterin 3'-triphosphate + formate + H(+) [RHEA:17473]
